Organism: Nyctiprogne leucopyga. Proteins placed by automatic annotation (unreviewed entries).

Sub-pathway: L-glutamate from L-proline
Step 2 of 2: L-glutamate gamma-semialdehyde dehydrogenase (EC 1.2.1.88). Genes: Aldh4a1 (NYCLEU_R01995, A0A7L4BXV4)
  L-glutamate 5-semialdehyde + NAD(+) + H2O = L-glutamate + NADH + 2 H(+) [RHEA:30235]

Pathway: L-proline degradation into L-glutamate (amino-acid degradation) in Nyctiprogne leucopyga.
